Pathway: Pentose and glucuronate interconversions - Rubripirellula lacrimiformis
KEGG pathway rlc00040
Organism: Rubripirellula lacrimiformis (Prokaryotes > Bacteria > Planctomycetota > Rubripirellula)
Derived from the reference map by orthology, which does not show that the pathway is active here.
Only part of this genome's gene assignments is listed here.
Class: Metabolism > Carbohydrate metabolism

Reactions
* UDP-glucose <=> UDP-glucuronate. UDP-glucose + H2O + 2 NAD+ <=> UDP-glucuronate + 2 NADH + 2 H+ (R00286, EC 1.1.1.22). Catalysed by UDPglucose 6-dehydrogenase: tuaD (K227x_44850).
* Xylitol <=> D-Xylulose. Xylitol + NAD+ <=> D-Xylulose + NADH + H+ (R01896, EC 1.1.1.14). Catalysed by L-iditol 2-dehydrogenase: K227x_16670, gutB_2 (K227x_61310).
* D-Xylulose <=> D-Xylulose 5-phosphate. ATP + D-Xylulose <=> ADP + D-Xylulose 5-phosphate (R01639, EC 2.7.1.17). Catalysed by xylulokinase: xylB (K227x_12610).
* D-Glucose 1-phosphate => UDP-glucose. UTP + D-Glucose 1-phosphate <=> Diphosphate + UDP-glucose (R00289, EC 2.7.7.9). Catalysed by UTP--glucose-1-phosphate uridylyltransferase: gtaB (K227x_00100).
* L-Xylulose <=> L-Xylulose 1-phosphate. ATP + L-Xylulose <=> ADP + L-Xylulose 1-phosphate (R01902, EC 2.7.1.5). Catalysed by rhamnulokinase: rhaB (K227x_47440).
* D-Xylose => D-Xylonolactone. D-Xylose + NAD+ <=> D-Xylonolactone + NADH + H+ (R01429, EC 1.1.1.121, 1.1.1.175). Catalysed by D-xylose 1-dehydrogenase (NADP+, D-xylono-1,5-lactone-forming): afr_3 (K227x_13220).
* D-Xylonate <=> 2-Dehydro-3-deoxy-D-xylonate. D-Xylonate <=> 2-Dehydro-3-deoxy-D-xylonate + H2O (R02429, EC 4.2.1.82). Catalysed by xylonate dehydratase: ilvD_2 (K227x_12990).
* 2,5-Dioxopentanoate => 2-Oxoglutarate. 2,5-Dioxopentanoate + NADP+ + H2O <=> 2-Oxoglutarate + NADPH + H+ (R00264, EC 1.2.1.26). Catalysed by 2,5-dioxopentanoate dehydrogenase: aldH (K227x_12930).
* D-Xylose => D-Xylonolactone. D-Xylose + NADP+ <=> D-Xylonolactone + NADPH + H+ (R01430, EC 1.1.1.179). Catalysed by D-xylose 1-dehydrogenase (NADP+, D-xylono-1,5-lactone-forming): afr_3.
* D-Xylose <=> D-Xylulose (R01432, EC 5.3.1.5). Catalysed by xylose isomerase: xylA (K227x_09930).
* D-Tagaturonate <=> D-Fructuronate (R11624, EC 5.1.2.7). Catalysed by tagaturonate epimerase: K227x_30090.
* D-Ribulose 5-phosphate <=> D-Xylulose 5-phosphate (R01529, EC 5.1.3.1). Catalysed by ribulose-phosphate 3-epimerase: rpe (K227x_45980).
* D-Ribulose <=> D-Ribulose 5-phosphate. ATP + D-Ribulose <=> ADP + D-Ribulose 5-phosphate (R01526, EC 2.7.1.16). Catalysed by L-ribulokinase: araB (K227x_38890).
* D-Ribulose 1-phosphate <=> Glycerone phosphate + Glycolaldehyde (R12696, EC 4.1.2.17). Catalysed by L-fuculose-phosphate aldolase: mtnB (K227x_16080), fucA_1 (K227x_55880).
* L-Ribulose <=> L-Ribulose 5-phosphate. ATP + L-Ribulose <=> ADP + L-Ribulose 5-phosphate (R02439, EC 2.7.1.16). Catalysed by L-ribulokinase: araB.
* L-Ribulose 5-phosphate <=> L-Xylulose 5-phosphate (R03244, EC 5.1.3.22). Catalysed by L-ribulose-5-phosphate 3-epimerase: ulaE_2 (K227x_43280).
